2754694.3 (emmamglass/ProbioticsAndWomensHealth): Naphthalene degradation
Organism: Chryseobacterium manosquense
5 reactions and 3 genes.
The model file names no subsystems; reactions are grouped by the subsystem or pathway that their identifiers have in BiGG, VMH, KEGG or MetaCyc, so a group may be only a fragment of its pathway.
Gene identifiers with a prefix, such as nic:DSQ20_07550, appear to be sequence matches in KEGG and can belong to other species.

1. Alcohol:Nad+ Oxidoreductase (rxn31891_c), EC 1.1.1.1
   (2-Naphthyl)methanol + NAD <-> 2-Naphthaldehyde + NADH + H+  (cytosol)
   Genes: nic:DSQ20_07550 or bxe:Bxe_C1266

2. 1-Hydroxymethylnaphthalene:Nad+ Oxidoreductase (rxn04726_c), EC 1.1.1.1
   1-Naphthalenemethanol + NAD <-> 1-Naphthaldehyde + NADH + H+  (cytosol)
   Genes: nic:DSQ20_07550 or bxe:Bxe_C1266

3. Salicylate,Nadh:Oxygen Oxidoreductase (1-Hydroxylating,Decarboxylating) (rxn04748_c), EC 1.14.13.1
   m-Cresotic acid + NADH + O2 + 2 H+ -> 4-Methylcatechol + H2O + NAD + CO2  (cytosol)
   Genes: fki:FK004_08160

4. Salicylate,Nadh:Oxygen Oxidoreductase (1-Hydroxylating,Decarboxylating) (rxn04724_c), EC 1.14.13.1
   3-Methylsalicylate + NADH + O2 + 2 H+ -> 3-Methylcatechol + H2O + NAD + CO2  (cytosol)
   Genes: fki:FK004_08160

5. Salicylate,Nadh:Oxygen Oxidoreductase (1-Hydroxylating,Decarboxylating) (rxn04745_c), EC 1.14.13.1
   4-Hydroxymethylsalicylate + NADH + O2 + 2 H+ -> 4-Hydroxymethylcatechol + H2O + NAD + CO2  (cytosol)
   Genes: fki:FK004_08160

Genes: nic:DSQ20_07550, bxe:Bxe_C1266, fki:FK004_08160